Lipopolysaccharide biosynthesis in Bordetella genomosp. 4

Class: Bacterial outer membrane biogenesis. Proteins placed by automatic annotation (unreviewed entries).

Member: 3-deoxy-8-phosphooctulonate synthase (EC 2.5.1.55). Genes: kdsA (CAL20_07890, A0A261U9G0)
  D-arabinose 5-phosphate + phosphoenolpyruvate + H2O = 3-deoxy-alpha-D-manno-2-octulosonate-8-phosphate + phosphate [RHEA:14053]
